# Pentose phosphate pathway - Candidatus Malacoplasma girerdii
KEGG pathway mgj00030
Organism: Candidatus Malacoplasma girerdii (Prokaryotes > Bacteria > Mycoplasmatota > Malacoplasma)
Projected from a reference pathway through KEGG orthologs, so not all of it need apply to this organism.
Only part of this genome's gene assignments is listed here.
Class: Metabolism > Carbohydrate metabolism

Pentose phosphate pathway, non-oxidative phase, fructose-6P => ribose-5P (module M00007, partly present):
(1) D-Fructose 6-phosphate + D-Glyceraldehyde 3-phosphate <=> D-Erythrose 4-phosphate + D-Xylulose 5-phosphate (R01067, EC 2.2.1.1). Catalysed by transketolase: tkt (MGM1_1830).
(2) D-Erythrose 4-phosphate + D-Fructose 6-phosphate <=> Sedoheptulose 7-phosphate + D-Glyceraldehyde 3-phosphate. Reaction R08575.
(3) Sedoheptulose 7-phosphate + D-Glyceraldehyde 3-phosphate <=> D-Ribose 5-phosphate + D-Xylulose 5-phosphate (R01641, EC 2.2.1.1). Catalysed by transketolase: tkt.
(4) D-Xylulose 5-phosphate <=> D-Ribulose 5-phosphate. D-Ribulose 5-phosphate <=> D-Xylulose 5-phosphate (R01529, EC 5.1.3.1). Catalysed by ribulose-phosphate 3-epimerase: rpe (MGM1_0690).
(5) D-Ribulose 5-phosphate <=> D-Ribose 5-phosphate. Reaction R01056.

Formaldehyde assimilation, ribulose monophosphate pathway (module M00345, partly present):
(1) D-Ribulose 5-phosphate + Formaldehyde <=> D-arabino-Hex-3-ulose 6-phosphate. Reaction R05338.
(2) D-arabino-Hex-3-ulose 6-phosphate <=> D-Fructose 6-phosphate. Reaction R05339.
(3) D-Fructose 6-phosphate => D-Fructose 1,6-bisphosphate. ATP + D-Fructose 6-phosphate <=> ADP + D-Fructose 1,6-bisphosphate (R00756, EC 2.7.1.11). Catalysed by 6-phosphofructokinase 1: pfka (MGM1_1030).
(4) D-Fructose 1,6-bisphosphate <=> D-Glyceraldehyde 3-phosphate. D-Fructose 1,6-bisphosphate <=> Glycerone phosphate + D-Glyceraldehyde 3-phosphate (R01068, EC 4.1.2.13). Catalysed by fructose-bisphosphate aldolase, class II: fba (MGM1_3240).

Further reactions:
* D-Fructose 6-phosphate <=> alpha-D-Glucose 6-phosphate. alpha-D-Glucose 6-phosphate <=> D-Fructose 6-phosphate (R13199, EC 5.3.1.9). Catalysed by glucose-6-phosphate isomerase: pgi (MGM1_2960).
* alpha-D-Glucose 6-phosphate <=> beta-D-Glucose 6-phosphate (R02739, EC 5.3.1.9). Catalysed by glucose-6-phosphate isomerase: pgi.
* D-Ribose 5-phosphate <=> 5-Phospho-alpha-D-ribose 1-diphosphate. ATP + D-Ribose 5-phosphate <=> AMP + 5-Phospho-alpha-D-ribose 1-diphosphate (R01049, EC 2.7.6.1). Catalysed by ribose-phosphate pyrophosphokinase: MGM1_3280.
* alpha-D-Glucose 6-phosphate <=> beta-D-Fructose 6-phosphate (R02740, EC 5.3.1.9). Catalysed by glucose-6-phosphate isomerase: pgi.
* 2-Deoxy-D-ribose 5-phosphate <=> D-Glyceraldehyde 3-phosphate. 2-Deoxy-D-ribose 5-phosphate <=> D-Glyceraldehyde 3-phosphate + Acetaldehyde (R01066, EC 4.1.2.4). Catalysed by deoxyribose-phosphate aldolase: deoC (MGM1_5610).

Modules complete in this genome:
* PRPP biosynthesis, ribose-5P => PRPP (M00005)
